Wybutosine-tRNA(Phe) biosynthesis in Cinclus mexicanus

Class: tRNA modification. Proteins placed by automatic annotation (unreviewed entries).

Member: tRNA(Phe) 7-[(3-amino-3-carboxypropyl)-4-demethylwyosine(37)-N(4)]-methyltransferase (EC 2.1.1.282). Genes: Tyw3 (CINMEX_R09474, A0A7L2JPD0)
  4-demethyl-7-[(3S)-3-amino-3-carboxypropyl]wyosine(37) in tRNA(Phe) + S-adenosyl-L-methionine = 7-[(3S)-3-amino-3-carboxypropyl]wyosine(37) in tRNA(Phe) + S-adenosyl-L-homocysteine + H(+) [RHEA:36635]
Member: tRNA(Phe) {7-[3-amino-3-(methoxycarbonyl)propyl]wyosine(37)-N}-methoxycarbonyltransferase (EC 2.3.1.231); tRNA(Phe) [7-(3-amino-3-carboxypropyl)wyosine(37)-O]-methyltransferase (EC 2.1.1.290). Genes: Lcmt2 (CINMEX_R03117, A0A7L2J1P1)
  7-[(3S)-(3-amino-3-methoxycarbonyl)propyl]wyosine(37) in tRNA(Phe) + S-adenosyl-L-methionine + CO2 = wybutosine(37) in tRNA(Phe) + S-adenosyl-L-homocysteine + 2 H(+) [RHEA:37119]
  7-[(3S)-3-amino-3-carboxypropyl]wyosine(37) in tRNA(Phe) + S-adenosyl-L-methionine = 7-[(3S)-(3-amino-3-methoxycarbonyl)propyl]wyosine(37) in tRNA(Phe) + S-adenosyl-L-homocysteine [RHEA:36903]
Other members. Genes: Tyw1 (CINMEX_R11953, A0A7L2JJX4)
